EMBL GEMs Streptomyces bingchenggensis BCW 1: Glyoxylate Metabolism
Organism: Streptomyces bingchenggensis BCW 1
5 reactions and 4 genes.
The model file names no subsystems; reactions are grouped by the subsystem or pathway that their identifiers have in BiGG, VMH, KEGG or MetaCyc, so a group may be only a fragment of its pathway.

- 2 Glyoxylate + H+ -> 2-Hydroxy-3-oxopropanoate + CO2 in the cytosol. Glyoxalate carboligase (EC 4.1.1.47), encoded by WP_014173342.1.
- ATP + (R)-Glycerate -> 3-Phospho-D-glycerate + ADP + H+ in the cytosol. Glycerate kinase (EC 2.7.1.31), encoded by WP_078610389.1.
- Glyoxylate + H+ + NADH -> Glycolate + NAD+ in the cytosol. Glycolate dehydrogenase (NAD) (EC 1.1.1.79), encoded by WP_014180020.1 or WP_014181157.1.
- Glyoxylate + H+ + NADPH -> Glycolate + NADP+ in the cytosol. Glycolate dehydrogenase (NADP) (EC 1.1.1.79), encoded by WP_014181157.1.
- ATP + CoA + Oxalate -> AMP + Oxalyl-CoA + Diphosphate in the cytosol. OXACOAL (EC 6.2.1.8), no gene assigned.

Genes: WP_014173342.1, WP_078610389.1, WP_014180020.1, WP_014181157.1